2758443.3 (emmamglass/ProbioticsAndWomensHealth): Vitamin B6 metabolism
Organism: Mixta mediterraneensis
15 reactions and 17 genes.
The model file names no subsystems; reactions are grouped by the subsystem or pathway that their identifiers have in BiGG, VMH, KEGG or MetaCyc, so a group may be only a fragment of its pathway.
Identifiers like chyo:CHH_0674 are KEGG genes, often of other species, which seem to stand in for this genome's matching genes.

1. O-Phospho-4-hydroxy-L-threonine phospho-lyase (adding water), EC 4.2.3.1
   4-(Phosphonooxy)-threonine + H2O => 4-Hydroxy-L-threonine + Phosphate  (cytosol)
   Genes: chyo:CHH_0674 or pao:Pat9b_0610

2. NAD-dependent threonine 4-phosphate dehydrogenase, EC 1.1.1.262
   NAD + 4-(Phosphonooxy)-threonine <=> 2-Amino-3-oxo-4-phosphonooxybutyrate + NADH + H+  (cytosol)
   Genes: pey:EE896_16125 or bpdz:BBN53_07405 or cro:ROD_03801 or rhj:HZY79_12550

3. rxn05116
   H+ + 2-Amino-3-oxo-4-phosphonooxybutyrate => 3-Amino-2-oxopropyl phosphate + CO2  (cytosol)
   Genes: pey:EE896_16125 or bpdz:BBN53_07405 or cro:ROD_03801 or rhj:HZY79_12550

4. pyridoxine 5'-phosphate synthase, EC 2.6.99.2
   3-Amino-2-oxopropyl phosphate + 1-deoxy-D-xylulose5-phosphate => 2 H2O + Phosphate + H+ + Pyridoxine phosphate  (cytosol)
   Genes: ctt:CtCNB1_0984 or pao:Pat9b_2970

5. 1.4.3.5 (Plastidal)
   Pyridoxine phosphate + O2 => Pyridoxal phosphate + H2O2  (cytosol)
   Genes: pey:EE896_10225

6. Rxnbwi-11.D, EC 2.7.1.35
   ATP + Pyridoxal <=> ADP + Pyridoxal phosphate + H+  (cytosol)
   Genes: pva:Pvag_1227

7. 2.7.1.35 (Plastidal), EC 2.7.1.-
   ATP + Pyridoxol <=> ADP + H+ + Pyridoxine phosphate  (cytosol)
   Genes: pva:Pvag_1227

8. PYRIDOXINE-4-DEHYDROGENASE-RXN, EC 1.1.1.65
   Pyridoxol + NADP <=> Pyridoxal + NADPH + H+  (cytosol)
   Genes: hao:PCC7418_2414 or aab:A4R43_32785 or tsa:AciPR4_3296 or bur:Bcep18194_B1236

9. Pyridoxine:oxygen oxidoreductase (deaminating), EC 1.1.3.12, 1.4.3.5
   O2 + Pyridoxol => H2O2 + Pyridoxal  (cytosol)
   Genes: pey:EE896_10225

10. Pyridoxamine:oxygen oxidoreductase (deaminating), EC 1.4.3.5
   PM + H2O + O2 => NH3 + H2O2 + Pyridoxal  (cytosol)
   Genes: pey:EE896_10225

11. 2.7.1.35 (Plastidal)
   ATP + PM <=> ADP + H+ + Pyridoxamine phosphate  (cytosol)
   Genes: pva:Pvag_1227

12. 1.4.3.5 (Plastidal)
   Pyridoxamine phosphate + H2O + O2 => NH3 + Pyridoxal phosphate + H2O2  (cytosol)
   Genes: pey:EE896_10225

13. D-erythrose 4-phosphate:NAD+ oxidoreductase, EC 1.2.1.72
   H2O + NAD + D-Erythrose4-phosphate <=> 4-Phosphoerythronate + NADH + 2 H+  (cytosol)
   Genes: pao:Pat9b_3203

14. 4-phospho-D-erythronate:NAD+ 2-oxidoreductase, EC 1.1.1.290
   NAD + 4-Phosphoerythronate <=> 2-Oxo-3-hydroxy-4-phosphobutanoate + NADH + H+  (cytosol)
   Genes: pagg:AL522_17685

15. O-Phospho-4-hydroxy-L-threonine:2-oxoglutarate aminotransferase, EC 2.6.1.52
   4-(Phosphonooxy)-threonine + 2-Oxoglutarate <=> L-Glutamate + 2-Oxo-3-hydroxy-4-phosphobutanoate  (cytosol)
   Genes: pao:Pat9b_1326